AGORA2 Acinetobacter sp WC 141: Glycine, serine, alanine, and threonine metabolism
Organism: Acinetobacter sp WC 141
22 reactions and 30 genes.

reaction | equation | compartment | EC | gene rule | PMID
Aminoacetone:Oxygen Oxidoreductase (Deaminating) (Flavin-Containing) | ammonioacetone + Water + O2 → Hydrogen peroxide + methylglyoxal + Ammonium | cytosol | 1.4.3.21, 1.4.3.4, 1.4.3.6 | ACINWC141_RS13715 | -
aspartate kinase, irreversible | L-aspartate + ATP → 4-Phospho-L-aspartate + ADP | cytosol | - | 903915.3.603.peg | -
aspartate-semialdehyde dehydrogenase | L-Aspartate 4-semialdehyde + Nicotinamide adenine dinucleotide phosphate + hydrogenphosphate ⇌ 4-Phospho-L-aspartate + proton + Nicotinamide adenine dinucleotide phosphate - reduced | cytosol | 1.2.1.11 | 903915.3.3309_2.peg | -
choline dehydrogenase | Choline + Nicotinamide adenine dinucleotide → betaine aldehyde + proton + Nicotinamide adenine dinucleotide - reduced | cytosol | 1.1.1.-, 1.1.1.1 | ACINWC141_RS00040 or ACINWC141_RS13705 | -
betaine-aldehyde dehydrogenase | betaine aldehyde + Water + Nicotinamide adenine dinucleotide → glycine betaine + 2 proton + Nicotinamide adenine dinucleotide - reduced | cytosol | 1.2.1.8 | ACINWC141_RS00045 | -
betaine-aldehyde dehydrogenase | betaine aldehyde + Water + Nicotinamide adenine dinucleotide phosphate → glycine betaine + 2 proton + Nicotinamide adenine dinucleotide phosphate - reduced | cytosol | 1.2.1.8 | ACINWC141_RS00045 | -
pro-D[c]:oxygen oxidoreductase (deaminating) | O2 + D-proline → 1-pyrroline-2-carboxylate + Hydrogen peroxide + proton | cytosol | 1.4.3.3 | ACINWC141_RS10705 | -
glycerate dehydrogenase | proton + 3-hydroxypyruvate + Nicotinamide adenine dinucleotide - reduced ⇌ D-glycerate + Nicotinamide adenine dinucleotide | cytosol | 1.1.1.29 | ACINWC141_RS07490 or ACINWC141_RS06165 | -
Glycerate dehydrogenase (NADP) | proton + 3-hydroxypyruvate + Nicotinamide adenine dinucleotide phosphate - reduced ⇌ D-glycerate + Nicotinamide adenine dinucleotide phosphate | cytosol | 1.1.1.79, 1.1.1.81 | ACINWC141_RS07490 or ACINWC141_RS06165 | -
homoserine dehydrogenase (NADH) | L-homoserine + Nicotinamide adenine dinucleotide ⇌ L-Aspartate 4-semialdehyde + proton + Nicotinamide adenine dinucleotide - reduced | cytosol | 1.1.1.3 | 903915.3.2831.peg or 903915.3.3374.peg or 903915.3.3375.peg | -
homoserine dehydrogenase (NADPH) | L-homoserine + Nicotinamide adenine dinucleotide phosphate ⇌ L-Aspartate 4-semialdehyde + proton + Nicotinamide adenine dinucleotide phosphate - reduced | cytosol | 1.1.1.3 | 903915.3.2831.peg or 903915.3.3374.peg or 903915.3.3375.peg | -
homoserine kinase | ATP + L-homoserine → ADP + proton + O-phosphonato-L-homoserine(2-) | cytosol | 2.7.1.39 | 903915.3.1290_6.peg or 903915.3.2590_6.peg | -
Threonine Synthase | Water + O-phosphonato-L-homoserine(2-) → hydrogenphosphate + L-threonine | cytosol | 4.2.3.1 | 903915.3.2830.peg | -
L-Threonine Deaminase | L-threonine → 2-Oxobutanoate + Ammonium | cytosol | 4.3.1.19 | 903915.3.1308_1.peg or 903915.3.1588_2.peg or 903915.3.3016_1.peg | -
3-Phospho-D-glycerateNAD+ 2-oxidoreductase | 3-Phospho-D-glycerate + Nicotinamide adenine dinucleotide ⇌ 3-phosphonatooxypyruvate(3-) + proton + Nicotinamide adenine dinucleotide - reduced | cytosol | 1.1.1.95 | 903915.3.2674.peg or 903915.3.962.peg | -
Phosphoserine Transaminase | 3-phosphonatooxypyruvate(3-) + L-glutamate → 2-Oxoglutarate + O-Phospho-L-serine | cytosol | 2.6.1.52 | 903915.3.3567_2.peg | -
Phosphoserine Phosphatase (L-Serine) | Water + O-Phospho-L-serine → hydrogenphosphate + L-serine | cytosol | 3.1.3.3 | 903915.3.2320_4.peg or 903915.3.3293_4.peg or 903915.3.3480_4.peg or 903915.3.742_4.peg | -
Glycine Hydroxymethyltransferase, Reversible | L-serine + 5,6,7,8-Tetrahydrofolate ⇌ Glycine + Water + 5,10-Methylenetetrahydrofolate | cytosol | 2.1.2.1 | 903915.3.1524.peg | -
glycine-cleavage complex | Glycine + proton + Lipoylprotein → S-Aminomethyldihydrolipoylprotein + Carbon dioxide | cytosol | 1.4.4.2 | ACINWC141_RS13980 | -
glycine cleavage complex | S-Aminomethyldihydrolipoylprotein + 5,6,7,8-Tetrahydrofolate → Dihydrolipolprotein + 5,10-Methylenetetrahydrofolate + Ammonium | cytosol | 2.1.2.10 | unknown gene and ACINWC141_RS00970 | -
glycine-cleavage complex | Dihydrolipolprotein + Nicotinamide adenine dinucleotide → proton + Lipoylprotein + Nicotinamide adenine dinucleotide - reduced | cytosol | 1.8.1.4 | ACINWC141_RS07395 or (ACINWC141_RS13980 and ACINWC141_RS00970) or (unknown gene and ACINWC141_RS00970 and unknown gene) | -
d_Serine deaminase | D-serine → Ammonium + Pyruvate | cytosol | 4.3.1.18 | ACINWC141_RS00270 | -